MapMan bin: Protein modification > protein folding > nascent polypeptide chaperone (TF)
Species: Digitaria exilis
Database: MapMan bin assignment (PLAZA 5.0)
Identifier: 18.13.3
Parent bin: Protein modification > protein folding

Genes assigned to this bin (2):
- Dexi4A01G0012520
- Dexi4B01G0012610
